L-asparagine biosynthesis in Rhynochetos jubatus

Class: Amino-acid biosynthesis. Proteins placed by automatic annotation (unreviewed entries).

Sub-pathway: L-asparagine from L-aspartate (L-Gln route)
Step 1 of 1: asparagine synthase (glutamine-hydrolyzing) (EC 6.3.5.4). Genes: Asns (RHYJUB_R10342, A0A7K6RGD4)
  L-aspartate + L-glutamine + ATP + H2O = L-asparagine + L-glutamate + AMP + diphosphate + H(+) [RHEA:12228]
